Rit2
Organism: Rattus norvegicus (translated from human by orthology)
Evidence: text mining, prediction, high-throughput screens or automatic expansion of pathway diagrams; not curated as such by hand
Identifier: Q5BJQ5
Protein name: GTP-binding protein Rit2

Text-mined or predicted regulation:
Transcription factors without a cited paper, each regulates transcription of Rit2: A0A8I5ZMQ8, Foxa1, Gata3, Prdm14, Runx1, Tfap2c [PAZAR, DoRothEA confidence D]; A6HID6 [JASPAR, ReMap, DoRothEA confidence C]; A6JDG0, Eomes, Onecut1 [ReMap, DoRothEA confidence D]; Gata2 [PAZAR, ReMap, DoRothEA confidence B]